Pathway: Glycosaminoglycan biosynthesis - heparan sulfate / heparin - Anopheles gambiae (malaria mosquito)
KEGG pathway aga00534
Organism: Anopheles gambiae (malaria mosquito) (Eukaryotes > Animals > Insects > Diptera)
Derived from the reference map by orthology, which does not show that the pathway is active here.
Class: Metabolism > Glycan biosynthesis and metabolism

Glycosaminoglycan biosynthesis, linkage tetrasaccharide (module M00057, complete in this genome)
(1) [Protein]-L-serine => (Xyl)1 (Ser)1. UDP-D-xylose + [Protein]-L-serine <=> UDP + G00154 (R05925, EC 2.4.2.26). Catalysed by protein xylosyltransferase: 4576539.
(2) (Xyl)1 (Ser)1 => (Gal)1 (Xyl)1 (Ser)1. UDP-D-galactose + G00154 <=> UDP + G00155 (R05926, EC 2.4.1.133). Catalysed by xylosylprotein 4-beta-galactosyltransferase: beta4GalT7 (133393194).
(3) (Gal)1 (Xyl)1 (Ser)1 => (Gal)2 (Xyl)1 (Ser)1. UDP-D-galactose + G00155 <=> UDP + G00156 (R05927, EC 2.4.1.134). Catalysed by galactosylxylosylprotein 3-beta-galactosyltransferase: beta3GalTII (1280132).
(4) (Gal)2 (Xyl)1 (Ser)1 => (Gal)2 (GlcA)1 (Xyl)1 (Ser)1. UDP-D-glucuronate + G00156 <=> UDP + G00157 (R05928, EC 2.4.1.135). Catalysed by galactosylgalactosylxylosylprotein 3-beta-glucuronosyltransferase 3: GlcAT-I (1273161).

Glycosaminoglycan biosynthesis, heparan sulfate backbone (module M00059, complete in this genome)
(1) (Gal)2 (GlcA)1 (Xyl)1 (Ser)1 => (Gal)2 (GlcA)1 (GlcNAc)1 (Xyl)1 (Ser)1. UDP-N-acetyl-D-glucosamine + G00157 <=> UDP + G00162 (R05930, EC 2.4.1.223). Catalysed by alpha-1,4-N-acetylglucosaminyltransferase EXTL3: botv (1281488).
(2) (Gal)2 (GlcA)1 (GlcNAc)1 (Xyl)1 (Ser)1 => (Gal)2 (GlcA)2 (GlcNAc)1 (Xyl)1 (Ser)1. UDP-D-glucuronate + G00162 <=> UDP + G00163 (R05935, EC 2.4.1.225). Catalysed by glucuronyl/N-acetylglucosaminyl transferase EXT1: ttv (1272657); glucuronyl/N-acetylglucosaminyl transferase EXT2: sotv (1272189).
(3) (Gal)2 (GlcA)2 (GlcNAc)1 (Xyl)1 (Ser)1 => (Gal)2 (GlcA)2 (GlcNAc)2 (Xyl)1 (Ser)1. UDP-N-acetyl-D-glucosamine + G00163 <=> UDP + G00164 (R05936, EC 2.4.1.224). Catalysed by alpha-1,4-N-acetylglucosaminyltransferase EXTL3: botv.

Further reactions
* G00164 + UDP-D-glucuronate <=> G00165 + UDP (R10138, EC 2.4.1.225). Catalysed by glucuronyl/N-acetylglucosaminyl transferase EXT1: ttv; glucuronyl/N-acetylglucosaminyl transferase EXT2: sotv.
* G00165 + UDP-N-acetyl-D-glucosamine <=> G13062 + UDP (R10139, EC 2.4.1.224). Catalysed by glucuronyl/N-acetylglucosaminyl transferase EXT1: ttv; glucuronyl/N-acetylglucosaminyl transferase EXT2: sotv.

Other genes on the map
* Hsepi (1276368): D-glucuronyl C5-epimerase B isoform X1 [K01793; EC 5.1.3.17]
* Hs2st (3291665): heparin sulfate O-sulfotransferase isoform X2 [K02513; EC 2.8.2.-]
* Hs6st (1281734): heparan-sulfate 6-O-sulfotransferase 1 [K02514; EC 2.8.2.-]
* Hs3st-B (1271822): heparan sulfate glucosamine 3-O-sulfotransferase 6 [K07809; EC 2.8.2.30]
* Hs3st-A (1276837): heparan sulfate glucosamine 3-O-sulfotransferase 5 [K08104; EC 2.8.2.23]

Modules complete in this genome
* Glycosaminoglycan biosynthesis, linkage tetrasaccharide (M00057)
* Glycosaminoglycan biosynthesis, heparan sulfate backbone (M00059)
